One subsystem of Bipolaris_sorokiniana_COBRApy_compatible (JorgeAEP/JorgeEspejel_MasterThesis), a genome-scale metabolic model of Bipolaris sorokiniana: 56 reactions and 57 genes.

1. S-adenosyl-L-methionine:S-adenosyl-L-methionine 3-amino-3-carboxypropyltransferase, EC 2.5.1.43
   3 S-Adenosyl-L-methionine <-> 3 5'-Methylthioadenosine + Nicotianamine  (system)
   Genes: COCSADRAFT_106647
   Note: Included by getKEGGModelForOrganism (using HMMs)

2. S-adenosyl-L-methionine methylthioadenosine-lyase (1-aminocyclopropane-1-carboxylate-forming), EC 4.4.1.14
   S-Adenosyl-L-methionine <-> 5'-Methylthioadenosine + 1-Aminocyclopropane-1-carboxylate  (system)
   Genes: COCSADRAFT_176606 or COCSADRAFT_198911 or COCSADRAFT_270409
   Note: Included by getKEGGModelForOrganism (using HMMs)

3. S-methyl-5'-thioadenosine:phosphate S-methyl-5-thio-alpha-D-ribosyl-transferase, EC 2.4.2.28
   Orthophosphate + 5'-Methylthioadenosine <-> Adenine + S-Methyl-5-thio-D-ribose 1-phosphate  (system)
   Genes: COCSADRAFT_90070
   Note: Included by getKEGGModelForOrganism (using HMMs)

4. ATP:S5-methyl-5-thio-D-ribose 1-phosphotransferase, EC 2.7.1.100
   ATP + 5-Methylthio-D-ribose <-> ADP + S-Methyl-5-thio-D-ribose 1-phosphate  (system)
   Genes: COCSADRAFT_38815
   Note: Included by getKEGGModelForOrganism (using HMMs)

5. 5-methylthio-5-deoxy-D-ribose-1-phosphate ketol-isomerase, EC 5.3.1.23
   S-Methyl-5-thio-D-ribose 1-phosphate <-> S-Methyl-5-thio-D-ribulose 1-phosphate  (system)
   Genes: COCSADRAFT_38815
   Note: Included by getKEGGModelForOrganism (using HMMs)

6. S-methyl-5-thio-D-ribulose-1-phosphate hydro-lyase, EC 4.2.1.109
   S-Methyl-5-thio-D-ribulose 1-phosphate <-> H2O + 2,3-Diketo-5-methylthiopentyl-1-phosphate  (system)
   Genes: COCSADRAFT_38056
   Note: Included by getKEGGModelForOrganism (using HMMs)

7. 5-(methylthio)-2,3-dioxopentyl-phosphate phosphohydrolase (isomerizing), EC 3.1.3.77
   H2O + 2,3-Diketo-5-methylthiopentyl-1-phosphate <-> Orthophosphate + 1,2-Dihydroxy-5-(methylthio)pent-1-en-3-one  (system)
   Genes: COCSADRAFT_38056 or COCSADRAFT_100271
   Note: Included by getKEGGModelForOrganism (using HMMs)

8. 1,2-dihydroxy-5-(methylthio)pent-1-en-3-one:oxygen oxidoreductase (formate- and CO-forming), EC 1.13.11.53
   Oxygen + 1,2-Dihydroxy-5-(methylthio)pent-1-en-3-one <-> Formate + CO + 3-(Methylthio)propanoate  (system)
   Genes: COCSADRAFT_292464
   Note: Included by getKEGGModelForOrganism (using HMMs)

9. 1,2-dihydroxy-5-(methylthio)pent-1-en-3-one:oxygen oxidoreductase (formate-forming), EC 1.13.11.54
   Oxygen + 1,2-Dihydroxy-5-(methylthio)pent-1-en-3-one <-> Formate + 4-Methylthio-2-oxobutanoic acid  (system)
   Genes: COCSADRAFT_292464
   Note: Included by getKEGGModelForOrganism (using HMMs)

10. L-methionine:oxygen oxidoreductase (deaminating), EC 1.4.3.2
   H2O + Oxygen + L-Methionine <-> Ammonia + Hydrogen peroxide + 4-Methylthio-2-oxobutanoic acid  (system)
   Genes: COCSADRAFT_94107 or COCSADRAFT_36991
   Note: Included by getKEGGModelForOrganism (using HMMs)

11. 2-keto-4-methylthiobutyrate transamination, EC 2.6.1.5, 2.6.1.57
   L-Glutamate + 4-Methylthio-2-oxobutanoic acid <-> 2-Oxoglutarate + L-Methionine  (system)
   Genes: COCSADRAFT_35583
   Note: Included by getKEGGModelForOrganism (using HMMs)

12. L-cysteine:2-oxoglutarate aminotransferase, EC 2.6.1.1
   2-Oxoglutarate + L-Cysteine <-> Glutamate + Mercaptopyruvate  (system)
   Genes: COCSADRAFT_32068 or COCSADRAFT_140624
   Note: Included by getKEGGModelForOrganism (using HMMs)

13. 3-mercaptolactate:NAD+ oxidoreductase, EC 1.1.1.27
   NAD+ + 3-Mercaptolactate <-> NADH + H+ + Mercaptopyruvate  (system)
   Genes: COCSADRAFT_30982 or COCSADRAFT_173504
   Note: Included by getKEGGModelForOrganism (using HMMs)

14. 3-mercaptopyruvate:sulfide sulfurtransferase, EC 2.8.1.2
   Thioredoxin + Mercaptopyruvate <-> Pyruvate + Hydrogen sulfide + Thioredoxin disulfide  (system)
   Genes: COCSADRAFT_35677
   Note: Included by getKEGGModelForOrganism (using HMMs)

15. L-cysteine hydrogen-sulfide-lyase (deaminating; pyruvate-forming), EC 4.4.1.1, 4.4.1.13, 4.4.1.28
   H2O + L-Cysteine <-> Ammonia + Pyruvate + Hydrogen sulfide  (system)
   Genes: COCSADRAFT_357023 or COCSADRAFT_33846 or COCSADRAFT_87624 or COCSADRAFT_146021 or COCSADRAFT_39937
   Note: Included by getKEGGModelForOrganism (using HMMs)

16. L-cystathionine L-homocysteine-lyase (deaminating; pyruvate-forming), EC 4.4.1.13
   H2O + L-Cystathionine <-> Ammonia + Pyruvate + L-Homocysteine  (system)
   Genes: COCSADRAFT_357023 or COCSADRAFT_87624
   Note: Included by getKEGGModelForOrganism (using HMMs)

17. L-cystine thiocysteine-lyase (deaminating; pyruvate-forming), EC 4.4.1.1, 4.4.1.13, 4.4.1.35
   H2O + L-Cystine <-> Ammonia + Pyruvate + Thiocysteine  (system)
   Genes: COCSADRAFT_357023 or COCSADRAFT_33846 or COCSADRAFT_87624
   Note: Included by getKEGGModelForOrganism (using HMMs)

18. L-alanine:2-oxobutanoate aminotransferase, EC 2.6.1.44
   L-Alanine + 2-Oxobutanoate <-> Pyruvate + (S)-2-Aminobutanoate  (system)
   Genes: COCSADRAFT_195071 or COCSADRAFT_88200 or COCSADRAFT_32860 or COCSADRAFT_296419
   Note: Included by getKEGGModelForOrganism (using HMMs)

19. 2-aminobutanoate:2-oxoglutarate aminotransferase, EC 2.6.1.42
   2-Oxoglutarate + (S)-2-Aminobutanoate <-> L-Glutamate + 2-Oxobutanoate  (system)
   Genes: COCSADRAFT_122992 or COCSADRAFT_247825
   Note: Included by getKEGGModelForOrganism (using HMMs)

20. L-cysteate:2-oxoglutarate aminotransferase, EC 2.6.1.1
   2-Oxoglutarate + L-Cysteate <-> L-Glutamate + 3-Sulfopyruvate  (system)
   Genes: COCSADRAFT_32068 or COCSADRAFT_140624
   Note: Included by getKEGGModelForOrganism (using HMMs)

21. 3-sulfino-L-alanine:2-oxoglutarate aminotransferase, EC 2.6.1.1
   2-Oxoglutarate + 3-Sulfino-L-alanine <-> L-Glutamate + 3-Sulfinylpyruvate  (system)
   Genes: COCSADRAFT_32068 or COCSADRAFT_140624
   Note: Included by getKEGGModelForOrganism (using HMMs)

22. 3-phosphoserine:2-oxoglutarate aminotransferase, EC 2.6.1.52
   2-Oxoglutarate + O-Phospho-L-serine <-> L-Glutamate + 3-Phosphonooxypyruvate  (system)
   Genes: COCSADRAFT_257183
   Note: Included by getKEGGModelForOrganism (using HMMs)

23. L-glutamate:2-aminobutanoate gamma-ligase (ADP-forming), EC 6.3.2.2
   ATP + L-Glutamate + (S)-2-Aminobutanoate <-> ADP + Orthophosphate + gamma-L-Glutamyl-L-2-aminobutyrate  (system)
   Genes: COCSADRAFT_348445 or COCSADRAFT_194314
   Note: Included by getKEGGModelForOrganism (using HMMs)

24. gamma-L-glutamyl-L-2-aminobutyrate:glycine ligase (ADP-forming), EC 6.3.2.3
   ATP + Glycine + gamma-L-Glutamyl-L-2-aminobutyrate <-> ADP + Orthophosphate + Ophthalmate  (system)
   Genes: COCSADRAFT_34374
   Note: Included by getKEGGModelForOrganism (using HMMs)

25. 3-phospho-D-glycerate:NAD+ 2-oxidoreductase, EC 1.1.1.95
   NAD+ + 3-Phospho-D-glycerate <-> NADH + H+ + 3-Phosphonooxypyruvate  (system)
   Genes: COCSADRAFT_142735
   Note: Included by getKEGGModelForOrganism (using HMMs)

26. (2R)-3-sulfolactate:NAD+ oxidoreductase, EC 1.1.1.37, 1.1.1.337
   NAD+ + (2R)-3-Sulfolactate <-> NADH + H+ + 3-Sulfopyruvate  (system)
   Genes: COCSADRAFT_38228 or COCSADRAFT_34301
   Note: Included by getKEGGModelForOrganism (using HMMs)

27. L-methionine methanethiol-lyase (deaminating;2-oxobutanoate-forming), EC 4.4.1.11
   H2O + L-Methionine <-> Ammonia + 2-Oxobutanoate + Methanethiol  (system)
   Genes: COCSADRAFT_33846 or COCSADRAFT_348605 or COCSADRAFT_87624
   Note: Included by getKEGGModelForOrganism (using HMMs)

28. O-succinyl-L-homoserine succinate-lyase (deaminating; 2-oxobutanoate-forming), EC 2.5.1.48
   H2O + O-Succinyl-L-homoserine <-> Ammonia + Succinate + 2-Oxobutanoate  (system)
   Genes: COCSADRAFT_33618
   Note: Included by getKEGGModelForOrganism (using HMMs)

29. O4-succinyl-L-homoserine:hydrogen sulfide S-(3-amino-3-carboxypropyl)transferase;, EC 2.5.1.48, 2.5.1.-
   Hydrogen sulfide + O-Succinyl-L-homoserine <-> Succinate + L-Homocysteine  (system)
   Genes: COCSADRAFT_33618
   Note: Included by getKEGGModelForOrganism (using HMMs)

30. O-succinyl-L-homoserine succinate-lyase (adding cysteine), EC 2.5.1.48
   L-Cysteine + O-Succinyl-L-homoserine <-> Succinate + L-Cystathionine  (system)
   Genes: COCSADRAFT_33618
   Note: Included by getKEGGModelForOrganism (using HMMs)

31. L-cystathionine cysteine-lyase (deaminating; 2-oxobutanoate-forming), EC 4.4.1.1
   H2O + L-Cystathionine <-> Ammonia + L-Cysteine + 2-Oxobutanoate  (system)
   Genes: COCSADRAFT_33846
   Note: Included by getKEGGModelForOrganism (using HMMs)

32. L-cysteine:oxygen oxidoreductase, EC 1.13.11.20
   Oxygen + L-Cysteine <-> 3-Sulfino-L-alanine  (system)
   Genes: COCSADRAFT_41333
   Note: Included by getKEGGModelForOrganism (using HMMs)

33. O3-acetyl-L-serine:hydrogen-sulfide 2-amino-2-carboxyethyltransferase;, EC 2.5.1.47, 2.5.1.65
   Hydrogen sulfide + O-Acetyl-L-serine <-> Acetate + L-Cysteine  (system)
   Genes: COCSADRAFT_82256 or COCSADRAFT_82716 or COCSADRAFT_41275
   Note: Included by getKEGGModelForOrganism (using HMMs)

34. O-acetyl-L-homoserine acetate-lyase (L-homocysteine forming)
   H+ + Thiosulfate + Thioredoxin + O-Acetyl-L-homoserine <-> Acetate + Sulfite + L-Homocysteine + Thioredoxin disulfide  (system)
   Genes: COCSADRAFT_33618
   Note: Included by getKEGGModelForOrganism (using HMMs)

35. O-acetyl-L-homoserine succinate-lyase (adding cysteine), EC 2.5.1.48
   L-Cysteine + O-Acetyl-L-homoserine <-> Acetate + L-Cystathionine  (system)
   Genes: COCSADRAFT_33618
   Note: Included by getKEGGModelForOrganism (using HMMs)

36. L-serine hydro-lyase (adding homocysteine; L-cystathionine-forming), EC 4.2.1.22
   L-Serine + L-Homocysteine <-> H2O + L-Cystathionine  (system)
   Genes: COCSADRAFT_38012
   Note: Included by getKEGGModelForOrganism (using HMMs)

37. O-phospho-L-homoserine:L-cysteine S-(3-amino-3-carboxypropyl)transferase, EC 2.5.1.160
   L-Cysteine + O-Phospho-L-homoserine <-> Orthophosphate + L-Cystathionine  (system)
   Genes: COCSADRAFT_33846 or COCSADRAFT_87624
   Note: Included by getKEGGModelForOrganism (using HMMs)

38. S-adenosyl-L-homocysteine hydrolase, EC 3.13.2.1
   H2O + S-Adenosyl-L-homocysteine <-> L-Homocysteine + Adenosine  (system)
   Genes: COCSADRAFT_39427
   Note: Included by getKEGGModelForOrganism (using HMMs)

39. 5-methyltetrahydropteroyltri-L-glutamate:L-homocysteine S-methyltransferase, EC 2.1.1.14
   L-Homocysteine + 5-Methyltetrahydropteroyltri-L-glutamate <-> L-Methionine + Tetrahydropteroyltri-L-glutamate  (system)
   Genes: COCSADRAFT_121581
   Note: Included by getKEGGModelForOrganism (using HMMs)

40. ATP:L-methionine S-adenosyltransferase, EC 2.5.1.6
   Orthophosphate + Diphosphate + S-Adenosyl-L-methionine <-> H2O + ATP + L-Methionine  (system)
   Genes: COCSADRAFT_118440
   Note: Included by getKEGGModelForOrganism (using HMMs)

41. L-methionine:oxidized-thioredoxin S-oxidoreductase, EC 1.8.4.13, 1.8.4.14
   H2O + L-Methionine + Thioredoxin disulfide <-> Thioredoxin + L-Methionine S-oxide  (system)
   Genes: COCSADRAFT_40132
   Note: Included by getKEGGModelForOrganism (using HMMs)

42. S-methyl-L-methionine:L-homocysteine S-methyltransferase, EC 2.1.1.10
   L-Homocysteine + S-Methyl-L-methionine <-> 2 L-Methionine  (system)
   Genes: COCSADRAFT_276080
   Note: Included by getKEGGModelForOrganism (using HMMs)

43. L-glutamine:4-(methylsulfanyl)-2-oxobutanoate aminotransferase, EC 2.6.1.117
   L-Glutamine + 4-Methylthio-2-oxobutanoic acid <-> L-Methionine + 2-Oxoglutaramate  (system)
   Genes: COCSADRAFT_357023
   Note: Included by getKEGGModelForOrganism (using HMMs)

44. O-phospho-L-serine:hydrogen-sulfide 2-amino-2-carboxyethyltransferase, EC 2.5.1.47, 2.5.1.65
   Hydrogen sulfide + O-Phospho-L-serine <-> Orthophosphate + L-Cysteine  (system)
   Genes: COCSADRAFT_82256 or COCSADRAFT_82716
   Note: Included by getKEGGModelForOrganism (using HMMs)

45. S-adenosylmethioninamine:putrescine 3-aminopropyltransferase, EC 2.5.1.16
   Putrescine + S-Adenosylmethioninamine <-> 5'-Methylthioadenosine + Spermidine  (system)
   Genes: COCSADRAFT_188437 or COCSADRAFT_102852
   Note: Included by getKEGGModelForOrganism (using HMMs)

46. S-adenosylmethioninamine:spermidine 3-aminopropyltransferase, EC 2.5.1.22
   Spermidine + S-Adenosylmethioninamine <-> 5'-Methylthioadenosine + Spermine  (system)
   Genes: COCSADRAFT_102852
   Note: Included by getKEGGModelForOrganism (using HMMs)

47. 1-aminocyclopropane-1-carboxylate oxygenase (ethylene-forming), EC 1.14.17.4
   Oxygen + Ascorbate + 1-Aminocyclopropane-1-carboxylate <-> 2 H2O + CO2 + Cyanide ion + Dehydroascorbate + Ethylene  (system)
   Genes: COCSADRAFT_269231
   Note: Included by getKEGGModelForOrganism (using HMMs)

48. S-adenosyl-L-methionine carboxy-lyase [S-adenosyl 3-(methylsulfanyl)propylamine-forming], EC 4.1.1.50
   S-Adenosyl-L-methionine + H+ <-> CO2 + S-Adenosylmethioninamine  (system)
   Genes: COCSADRAFT_285502
   Note: Included by getKEGGModelForOrganism (using HMMs)

49. ATP:L-aspartate 4-phosphotransferase, EC 2.7.2.4
   ATP + L-Aspartate <-> ADP + 4-Phospho-L-aspartate  (system)
   Genes: COCSADRAFT_163369 or COCSADRAFT_34622
   Note: Included by getKEGGModelForOrganism (using HMMs)

50. L-aspartate-4-semialdehyde:NADP+ oxidoreductase (phosphorylating), EC 1.2.1.11
   NADP+ + Orthophosphate + L-Aspartate 4-semialdehyde <-> NADPH + H+ + 4-Phospho-L-aspartate  (system)
   Genes: COCSADRAFT_114419
   Note: Included by getKEGGModelForOrganism (using HMMs)

51. ATP:L-homoserine O-phosphotransferase, EC 2.7.1.39
   ATP + L-Homoserine <-> ADP + O-Phospho-L-homoserine  (system)
   Genes: COCSADRAFT_32410
   Note: Included by getKEGGModelForOrganism (using HMMs)

52. L-homoserine:NAD+ oxidoreductase, EC 1.1.1.3
   NAD+ + L-Homoserine <-> NADH + H+ + L-Aspartate 4-semialdehyde  (system)
   Genes: COCSADRAFT_163369
   Note: Included by getKEGGModelForOrganism (using HMMs)

53. L-homoserine:NADP+ oxidoreductase, EC 1.1.1.3
   NADP+ + L-Homoserine <-> NADPH + H+ + L-Aspartate 4-semialdehyde  (system)
   Genes: COCSADRAFT_163369
   Note: Included by getKEGGModelForOrganism (using HMMs)

54. acetyl-CoA:L-homoserine O-acetyltransferase, EC 2.3.1.31
   Acetyl-CoA + L-Homoserine <-> CoA + O-Acetyl-L-homoserine  (system)
   Genes: COCSADRAFT_37317
   Note: Included by getKEGGModelForOrganism (using HMMs)

55. succinyl-CoA:L-homoserine O-succinyltransferase, EC 2.3.1.46
   Succinyl-CoA + L-Homoserine <-> CoA + O-Succinyl-L-homoserine  (system)
   Genes: COCSADRAFT_37317
   Note: Included by getKEGGModelForOrganism (using HMMs)

56. S-adenosyl-L-methionine:DNA (cytosine-5-)-methyltransferase, EC 2.1.1.37
   S-Adenosyl-L-methionine + DNA cytosine <-> S-Adenosyl-L-homocysteine + 5-Methylcytosine in DNA  (system)
   Genes: COCSADRAFT_179654
   Note: Included by getKEGGModelForOrganism (using HMMs)

Subsystem: Cysteine and methionine metabolism